DNA damage response > DNA repair polymerase activities > DNA polymerase (REV1)
Spirodela polyrhiza, MapMan bin assignment (PLAZA 5.0)

Identifier: 14.2.5
Parent bin: DNA damage response > DNA repair polymerase activities

Genes assigned to this bin (1):
- Spipo10G0046400
